Pathway: Arginine biosynthesis - Heterobasidion irregulare
KEGG pathway hir00220
Organism: Heterobasidion irregulare (Eukaryotes > Fungi > Basidiomycetes > Agaricomycetes)
Projected from a reference pathway through KEGG orthologs, so not all of it need apply to this organism.
Only part of this genome's gene assignments is listed here.
Class: Metabolism > Amino acid metabolism

Arginine biosynthesis, ornithine => arginine (module M00844, complete in this genome)
(1) Carbamoyl phosphate + L-Ornithine => L-Citrulline. Carbamoyl phosphate + L-Ornithine <=> Orthophosphate + L-Citrulline (R01398, EC 2.1.3.3). Catalysed by ornithine carbamoyltransferase: HETIRDRAFT_52953.
(2) L-Citrulline + L-Aspartate => N-(L-Arginino)succinate. ATP + L-Citrulline + L-Aspartate <=> AMP + Diphosphate + N-(L-Arginino)succinate (R01954, EC 6.3.4.5). Catalysed by argininosuccinate synthase: HETIRDRAFT_323323.
(3) N-(L-Arginino)succinate => L-Arginine + Fumarate. N-(L-Arginino)succinate <=> Fumarate + L-Arginine (R01086, EC 4.3.2.1). Catalysed by argininosuccinate lyase: HETIRDRAFT_407662.

Ornithine-ammonia cycle (module M00978, partly present)
(1) Ammonia => L-Glutamine. ATP + L-Glutamate + Ammonia <=> ADP + Orthophosphate + L-Glutamine (R00253, EC 6.3.1.2). Catalysed by glutamine synthetase: HETIRDRAFT_380170, HETIRDRAFT_381300.
(2) L-Glutamine => Carbamoyl phosphate. 2 ATP + L-Glutamine + HCO3- + H2O <=> 2 ADP + Orthophosphate + L-Glutamate + Carbamoyl phosphate (R00575, EC 6.3.5.5). Catalysed by carbamoyl-phosphate synthase large subunit: HETIRDRAFT_157690; carbamoyl-phosphate synthase small subunit: HETIRDRAFT_385108; carbamoyl-phosphate synthase / aspartate carbamoyltransferase: HETIRDRAFT_53393.
(3) Carbamoyl phosphate => L-Citrulline. Reaction R01398 (HETIRDRAFT_52953), as in step 1 of module M00844.
(4) L-Citrulline => N-(L-Arginino)succinate. Reaction R01954 (HETIRDRAFT_323323), as in step 2 of module M00844.
(5) N-(L-Arginino)succinate => L-Arginine. Reaction R01086 (HETIRDRAFT_407662), as in step 3 of module M00844.
(6) L-Arginine => CO2 + Ammonia. Reaction R13308.

Ornithine biosynthesis, glutamate => ornithine (module M00028, partly present)
(1) L-Glutamate => N-Acetyl-L-glutamate. Acetyl-CoA + L-Glutamate <=> CoA + N-Acetyl-L-glutamate (R00259, EC 2.3.1.1). Catalysed by amino-acid N-acetyltransferase: HETIRDRAFT_377629; glutamate N-acetyltransferase / amino-acid N-acetyltransferase: HETIRDRAFT_50850.
(2) N-Acetyl-L-glutamate => N-Acetyl-L-glutamate 5-phosphate. Reaction R02649.
(3) N-Acetyl-L-glutamate 5-phosphate => N-Acetyl-L-glutamate 5-semialdehyde. Reaction R03443.
(4) N-Acetyl-L-glutamate 5-semialdehyde => N-Acetylornithine. N-Acetylornithine + 2-Oxoglutarate <=> N-Acetyl-L-glutamate 5-semialdehyde + L-Glutamate (R02283, EC 2.6.1.11). Catalysed by acetylornithine aminotransferase: HETIRDRAFT_155438.
(5) N-Acetylornithine <=> L-Ornithine. N-Acetylornithine + L-Glutamate <=> L-Ornithine + N-Acetyl-L-glutamate (R02282, EC 2.3.1.35). Catalysed by glutamate N-acetyltransferase / amino-acid N-acetyltransferase: HETIRDRAFT_50850.

Further reactions
- L-Arginine => L-Ornithine + Urea. L-Arginine + H2O <=> L-Ornithine + Urea (R00551, EC 3.5.3.1). Catalysed by arginase: HETIRDRAFT_380456.
- L-Glutamate <=> Ammonia. L-Glutamate + NAD+ + H2O <=> 2-Oxoglutarate + Ammonia + NADH + H+ (R00243, EC 1.4.1.2). Catalysed by glutamate dehydrogenase: HETIRDRAFT_384544.
- L-Glutamine => Ammonia. L-Glutamine + H2O <=> L-Glutamate + Ammonia (R00256, EC 6.3.5.5). Catalysed by carbamoyl-phosphate synthase large subunit: HETIRDRAFT_157690; carbamoyl-phosphate synthase small subunit: HETIRDRAFT_385108; carbamoyl-phosphate synthase / aspartate carbamoyltransferase: HETIRDRAFT_53393.
- Urea <=> Urea-1-carboxylate. ATP + Urea + HCO3- <=> ADP + Orthophosphate + Urea-1-carboxylate (R00774, EC 6.3.4.6). Catalysed by urea/guanidine carboxylase: HETIRDRAFT_480433.
- Urea => Ammonia + HCO3-. Urea + 2 H2O <=> HCO3- + 2 Ammonia (R13420, EC 3.5.1.5). Catalysed by urease: HETIRDRAFT_157110.
- 2-Oxoglutarate => L-Glutamate. L-Alanine + 2-Oxoglutarate <=> Pyruvate + L-Glutamate (R00258, EC 2.6.1.2). Catalysed by alanine transaminase: HETIRDRAFT_388676.
- 2-Oxoglutarate => L-Glutamate. L-Aspartate + 2-Oxoglutarate <=> Oxaloacetate + L-Glutamate (R00355, EC 2.6.1.1). Catalysed by aspartate aminotransferase, cytoplasmic: HETIRDRAFT_414741; aspartate aminotransferase, mitochondrial: HETIRDRAFT_437828.

Modules complete in this genome
- Arginine biosynthesis, ornithine => arginine (M00844)
